A KEGG organism pathway
Organism: Sideroxyarcus emersonii (Prokaryotes > Bacteria > Betaproteobacteria > Sideroxyarcus)
Derived from the reference map by orthology, which does not show that the pathway is active here.

[Reactions]
- trans-Cinnamate => cis-3-(3-Carboxyethenyl)-3,5-cyclohexadiene-1,2-diol. trans-Cinnamate + Oxygen + NADH + H+ <=> cis-3-(3-Carboxyethenyl)-3,5-cyclohexadiene-1,2-diol + NAD+ (R06783, EC 1.14.12.19). Catalysed by 3-phenylpropionate/trans-cinnamate dioxygenase ferredoxin reductase component: MIZ01_2021.
- Phenylpropanoate => cis-3-(Carboxy-ethyl)-3,5-cyclo-hexadiene-1,2-diol. Phenylpropanoate + Oxygen + NADH + H+ <=> cis-3-(Carboxy-ethyl)-3,5-cyclo-hexadiene-1,2-diol + NAD+ (R06782, EC 1.14.12.19). Catalysed by 3-phenylpropionate/trans-cinnamate dioxygenase ferredoxin reductase component: MIZ01_2021.
- Phenylpyruvate <=> L-Phenylalanine. L-Phenylalanine + 2-Oxoglutarate <=> Phenylpyruvate + L-Glutamate (R00694, EC 2.6.1.1, 2.6.1.9). Catalysed by aspartate aminotransferase: MIZ01_1551; histidinol-phosphate aminotransferase: MIZ01_0522, MIZ01_1815.
- D-Phenylalanine <=> Phenylpyruvate. D-Phenylalanine + 2-Oxoglutarate <=> Phenylpyruvate + D-Glutamate (R01582, EC 2.6.1.21). Catalysed by D-alanine transaminase: MIZ01_0659.

[Compounds on the reference map, across all species]
Pyruvate; Acetyl-CoA; Succinate; L-Phenylalanine; L-Tyrosine; Acetaldehyde; Succinyl-CoA; Fumarate; Phenylpyruvate; trans-Cinnamate; Benzoyl-CoA; Phenylacetyl-CoA; 2-Hydroxy-2,4-pentadienoate; Phenylacetaldehyde; 4-Hydroxyphenylacetate; 3-(2-Hydroxyphenyl)propanoate; trans-2-Hydroxycinnamate; alpha-Oxo-benzeneacetic acid; 3-Oxoadipyl-CoA; D-Phenylalanine; 2-Phenylacetamide; 2-Hydroxy-3-phenylpropenoate; N-Acetyl-L-phenylalanine; 4-Hydroxy-2-oxopentanoate; 3-(2,3-Dihydroxyphenyl)propanoate; Phenylacetylglutamine; 2-Hydroxy-6-oxonona-2,4-diene-1,9-dioate; Phenethylamine; 3-Hydroxyphenylacetate; Phenylacetylglycine; Phenyllactate; Phenylpropanoate; 2-Hydroxyphenylacetate; Phenylethyl alcohol; 2,6-Dihydroxyphenylacetate; Phenylacetic acid; 3-(3-Hydroxyphenyl)propanoic acid; cis-3-(Carboxy-ethyl)-3,5-cyclo-hexadiene-1,2-diol; trans-3-Hydroxycinnamate; cis-3-(3-Carboxyethenyl)-3,5-cyclohexadiene-1,2-diol; trans-2,3-Dihydroxycinnamate; 2-Hydroxy-6-ketononatrienedioate; 5-Carboxy-2-pentenoyl-CoA; (3S)-3-Hydroxyadipyl-CoA; Phenylglyoxylyl-CoA; 3-Oxo-5,6-dehydrosuberyl-CoA; 3-Oxo-5,6-dehydrosuberyl-CoA semialdehyde; 2-Oxepin-2(3H)-ylideneacetyl-CoA; 2-(1,2-Epoxy-1,2-dihydrophenyl)acetyl-CoA

The pathway described above: Phenylalanine metabolism - Sideroxyarcus emersonii
KEGG pathway seme00360
Class: Metabolism > Amino acid metabolism

[Related pathways]
- Glycolysis / Gluconeogenesis; Citrate cycle (TCA cycle); Tyrosine metabolism; Benzoate degradation; Phenylalanine, tyrosine and tryptophan biosynthesis
